Organism: Paenibacillus xylanivorans. Proteins placed by automatic annotation (unreviewed entries).

Member: purine-nucleoside phosphorylase (EC 2.4.2.1). Genes: AMS66_15065 (A0A0N0C4L5), AMS66_31110 (A0A0N0UGK3)
  a purine 2'-deoxy-D-ribonucleoside + phosphate = a purine nucleobase + 2-deoxy-alpha-D-ribose 1-phosphate [RHEA:36431]

Pathway: purine nucleoside salvage (purine metabolism) in Paenibacillus xylanivorans.
